Benzoate degradation in Picrophilus torridus (strain ATCC 700027 / DSM 9790 / JCM 10055 / NBRC 100828)
Subsystem of Path2Models BMID000000141080, a genome-scale metabolic model of Picrophilus torridus (strain ATCC 700027 / DSM 9790 / JCM 10055 / NBRC 100828). It holds 4 reactions and 11 genes.
The model assigns no subsystems; reactions are grouped by the KEGG pathway of their KEGG reaction, so a group may be only a fragment of its pathway. Arrows are two-way because the pipeline did not curate directions.

1. Acetyl-CoA:acetyl-CoA C-acetyltransferase (MNXR341_i), EC 2.3.1.16, 2.3.1.9
   CoA + acetoacetyl-CoA(4-) <-> 2 acetyl-CoA(4-)  (intracellular)
   Genes: PTO0383 or PTO1023 or PTO1188 or PTO1505

2. R05586 (MNXR16213_i), EC 2.3.1.-
   CoA + 3-oxopimeloyl-CoA(5-) <-> acetyl-CoA(4-) + glutaryl-CoA(5-)  (intracellular)
   Genes: PTO0334 or PTO0704 or PTO0833 or PTO0956 or PTO1330

3. (S)-3-Hydroxybutanoyl-CoA:NADP+ oxidoreductase (MNXR5688_i), EC 1.1.1.157, 1.1.1.35
   H(+) + acetoacetyl-CoA(4-) + NADPH <-> (S)-3-hydroxybutanoyl-CoA(4-) + NADP(+)  (intracellular)
   Genes: PTO1504 or PTO1021

4. (S)-3-Hydroxybutanoyl-CoA hydro-lyase (MNXR1863_i), EC 4.2.1.-, 4.2.1.116, 4.2.1.17, 4.2.1.55
   H2O + crotonoyl-CoA(4-) <-> (S)-3-hydroxybutanoyl-CoA(4-)  (intracellular)
   Genes: PTO1021

Genes: PTO0383, PTO1023, PTO1188, PTO1505, PTO0334, PTO0704, PTO0833, PTO0956, PTO1330, PTO1504, PTO1021